RNA biosynthesis > transcriptional regulation > transcription factor (C3H-ZF)
Medicago truncatula, MapMan bin assignment (PLAZA 5.0)

Identifier: 15.5.16
Parent bin: RNA biosynthesis > transcriptional regulation

Genes assigned to this bin (41):
Medtr0005s0130, Medtr1g019120, Medtr1g053960, Medtr1g067020, Medtr1g078270, Medtr1g088875, Medtr1g109320, Medtr1g116940, Medtr2g014260, Medtr2g019740, Medtr3g050390, Medtr3g053340, Medtr3g053700, Medtr3g056160, Medtr3g075190, Medtr3g095960, Medtr3g436060, Medtr4g043660, Medtr4g046697, Medtr4g059550, Medtr4g104260, Medtr4g113860, Medtr4g113890, Medtr4g113940, Medtr4g113970,
Medtr4g119280, Medtr4g126260, Medtr5g008900, Medtr5g085200, Medtr5g090040, Medtr5g094700, Medtr5g096500, Medtr6g465150, Medtr7g079840, Medtr7g093130, Medtr8g028700, Medtr8g032850, Medtr8g066730, Medtr8g076080, Medtr8g093480, Medtr8g446930
